Organism: Pilimelia terevasa. Proteins placed by automatic annotation (unreviewed entries).

Sub-pathway: UDP-N-acetyl-alpha-D-glucosamine from N-acetyl-alpha-D-glucosamine 1-phosphate
Step 1 of 1: UDP-N-acetylglucosamine diphosphorylase (EC 2.7.7.23); glucosamine-1-phosphate N-acetyltransferase (EC 2.3.1.157). Genes: glmU (GCM10010124_24330, A0A8J3BRU7)
  N-acetyl-alpha-D-glucosamine 1-phosphate + UTP + H(+) = UDP-N-acetyl-alpha-D-glucosamine + diphosphate [RHEA:13509]
  alpha-D-glucosamine 1-phosphate + acetyl-CoA = N-acetyl-alpha-D-glucosamine 1-phosphate + CoA + H(+) [RHEA:13725]

Pathway: UDP-N-acetyl-alpha-D-glucosamine biosynthesis (nucleotide-sugar biosynthesis) in Pilimelia terevasa.
